# Carbon fixation pathways in prokaryotes - Shewanella alkalitolerans
KEGG pathway shns00720
Organism: Shewanella alkalitolerans (Prokaryotes > Bacteria > other Gammaproteobacteria > Shewanella)
Projected from a reference pathway through KEGG orthologs, so not all of it need apply to this organism.
Class: Metabolism > Energy metabolism

Phosphate acetyltransferase-acetate kinase pathway, acetyl-CoA => acetate (module M00579, complete in this genome):
Step 1: Acetyl-CoA <=> Acetyl phosphate. Acetyl-CoA + Orthophosphate <=> CoA + Acetyl phosphate (R00230, EC 2.3.1.8). Catalysed by phosphate acetyltransferase: pta (K0J45_12325).
Step 2: Acetyl phosphate <=> Acetate. ATP + Acetate <=> ADP + Acetyl phosphate (R00315, EC 2.7.2.1). Catalysed by acetate kinase: ackA (K0J45_12320).

Reductive citrate cycle (Arnon-Buchanan cycle) (module M00173, partly present):
Step 1: Acetyl-CoA => Pyruvate. Reaction R01196 or R10866. No gene is listed for this step.
Step 2: Pyruvate => Phosphoenolpyruvate. ATP + Pyruvate + H2O <=> AMP + Phosphoenolpyruvate + Orthophosphate (R00199, EC 2.7.9.2). Catalysed by pyruvate, water dikinase: ppsA (K0J45_07870).
Step 3: Phosphoenolpyruvate => Oxaloacetate. Orthophosphate + Oxaloacetate <=> H2O + Phosphoenolpyruvate + CO2 (R00345, EC 4.1.1.31). Catalysed by phosphoenolpyruvate carboxylase: ppc (K0J45_01060).
Step 4: Oxaloacetate => (S)-Malate. (S)-Malate + NAD+ <=> Oxaloacetate + NADH + H+ (R00342, EC 1.1.1.37). Catalysed by malate dehydrogenase: mdh (K0J45_04415).
Step 5: (S)-Malate <=> Fumarate. (S)-Malate <=> Fumarate + H2O (R01082, EC 4.2.1.2). Catalysed by fumarate hydratase, class I: K0J45_09725; fumarate hydratase, class II: K0J45_00335.
Step 6: Fumarate <=> Succinate. Quinone + Succinate <=> Hydroquinone + Fumarate (R02164, EC 1.3.5.1). Catalysed by succinate dehydrogenase flavoprotein subunit: K0J45_01725; succinate dehydrogenase flavoprotein subunit: sdhA (K0J45_08395); succinate dehydrogenase iron-sulfur subunit: K0J45_08400; succinate dehydrogenase cytochrome b subunit: sdhC (K0J45_08385); succinate dehydrogenase membrane anchor subunit: sdhD (K0J45_08390); succinate dehydrogenase iron-sulfur subunit: K0J45_01730; succinate dehydrogenase subunit C: K0J45_01715, K0J45_01720.
Step 7: Succinate => Succinyl-CoA. ATP + Succinate + CoA <=> ADP + Orthophosphate + Succinyl-CoA (R00405, EC 6.2.1.5). Catalysed by succinyl-CoA synthetase alpha subunit: sucD (K0J45_08420); succinyl-CoA synthetase beta subunit: sucC (K0J45_08415).
Step 8: Succinyl-CoA => 2-Oxoglutarate. Reaction R01197. No gene is listed for this step.
Step 9: 2-Oxoglutarate => Isocitrate. Isocitrate + NADP+ <=> 2-Oxoglutarate + CO2 + NADPH + H+ (R00267, EC 1.1.1.42). Catalysed by isocitrate dehydrogenase: K0J45_07940.
Step 10: Isocitrate => cis-Aconitate. Isocitrate <=> cis-Aconitate + H2O (R01900, EC 4.2.1.3). Catalysed by aconitate hydratase 2 / 2-methylisocitrate dehydratase: acnB (K0J45_17530).
Step 11: cis-Aconitate => Citrate. Citrate <=> cis-Aconitate + H2O (R01325, EC 4.2.1.3). Catalysed by aconitate hydratase 2 / 2-methylisocitrate dehydratase: acnB.
Step 12: Citrate => (3S)-Citryl-CoA. Reaction R01322. No gene is listed for this step.
Step 13: (3S)-Citryl-CoA => Oxaloacetate + Acetyl-CoA. Reaction R00354. No gene is listed for this step.

Further reactions:
* Acetyl-CoA => Malonyl-CoA. ATP + Acetyl-CoA + HCO3- <=> ADP + Orthophosphate + Malonyl-CoA (R00742, EC 6.4.1.2). Catalysed by acetyl-CoA carboxylase, biotin carboxylase subunit: accC (K0J45_17230); acetyl-CoA carboxylase biotin carboxyl carrier protein: accB (K0J45_17225).
* Acetoacetyl-CoA => Acetyl-CoA. 2 Acetyl-CoA <=> CoA + Acetoacetyl-CoA (R00238, EC 2.3.1.9). Catalysed by acetyl-CoA C-acetyltransferase: K0J45_08465.
* Formate + Tetrahydrofolate => 10-Formyltetrahydrofolate. Tetrahydrofolate + Formate + ATP <=> ADP + Orthophosphate + 10-Formyltetrahydrofolate (R00943, EC 6.3.4.3). Catalysed by formate--tetrahydrofolate ligase: K0J45_02270.
* 10-Formyltetrahydrofolate => 5,10-Methenyltetrahydrofolate. 5,10-Methenyltetrahydrofolate + H2O <=> 10-Formyltetrahydrofolate + H+ (R01655, EC 3.5.4.9). Catalysed by methylenetetrahydrofolate dehydrogenase (NADP+) / methenyltetrahydrofolate cyclohydrolase: folD (K0J45_12920).
* 5,10-Methenyltetrahydrofolate => 5,10-Methylenetetrahydrofolate. 5,10-Methylenetetrahydrofolate + NADP+ <=> 5,10-Methenyltetrahydrofolate + NADPH (R01220, EC 1.5.1.5). Catalysed by methylenetetrahydrofolate dehydrogenase (NADP+) / methenyltetrahydrofolate cyclohydrolase: folD.
* 5,10-Methylenetetrahydrofolate => 5-Methyltetrahydrofolate. 5-Methyltetrahydrofolate + NAD+ <=> 5,10-Methylenetetrahydrofolate + NADH + H+ (R07168, EC 1.5.1.54). Catalysed by methylenetetrahydrofolate reductase (NADH): metF (K0J45_02660).
* Fumarate <=> Succinate. Succinate + 2 Ferricytochrome c <=> Fumarate + 2 Ferrocytochrome c (R13137, EC 1.3.2.4). Catalysed by fumarate reductase (cytochrome): K0J45_15960.
* Acetate => Acetyl-CoA. ATP + Acetate + CoA <=> AMP + Diphosphate + Acetyl-CoA (R00235, EC 6.2.1.1). Catalysed by acetyl-CoA synthetase: acs (K0J45_07790).

Modules complete in this genome:
* Phosphate acetyltransferase-acetate kinase pathway, acetyl-CoA => acetate (M00579)
